Glutamine biosynthesis in Mariniblastus fucicola FC18

Genome GCF_008087665.1 (Planctomycetota); 6 of 6 orthologous groups present.

- GdhA, Glutamate dehydrogenase (COG0334; EC 1.4.1.2;EC 1.4.1.4): MFFC18_RS05410 (WP_238381117.1, 419 aa), MFFC18_RS09270 (WP_087149595.1, 452 aa)
  L-glutamate + NAD(+) + H2O = 2-oxoglutarate + NH4(+) + NADH + H(+); L-glutamate + NADP(+) + H2O = 2-oxoglutarate + NH4(+) + NADPH + H(+)
- GlnA, Glutamine synthetase (COG0174; EC 6.3.1.2): MFFC18_RS03135 (WP_075085259.1, 335 aa), MFFC18_RS03980 (WP_075085323.1, 470 aa)
  L-glutamate + NH4(+) + ATP = L-glutamine + ADP + phosphate + H(+)
- GltB1, Glutamate synthase domain 1 (COG0067; EC 1.4.1.13): MFFC18_RS10595 (WP_075081503.1, 1515 aa)
  2 L-glutamate + NADP(+) = L-glutamine + 2-oxoglutarate + NADPH + H(+)
- GltB2, Glutamate synthase domain 2 (COG0069; EC 1.4.1.13): MFFC18_RS00115 (WP_075085747.1, 485 aa), MFFC18_RS10595 (WP_075081503.1, 1515 aa)
  2 L-glutamate + NADP(+) = L-glutamine + 2-oxoglutarate + NADPH + H(+)
- GltB3, Glutamate synthase domain 3 (COG0070; EC 1.4.1.13): MFFC18_RS10595 (WP_075081503.1, 1515 aa)
  2 L-glutamate + NADP(+) = L-glutamine + 2-oxoglutarate + NADPH + H(+)
- GltD, NADPH-dependent glutamate synthase small chain (COG0493; EC 1.4.1.13): MFFC18_RS10590 (WP_075081504.1, 490 aa)
  2 L-glutamate + NADP(+) = L-glutamine + 2-oxoglutarate + NADPH + H(+)
